A KEGG organism pathway
Organism: Marinobacterium sp. LSUCC0821 (Prokaryotes > Bacteria > other Gammaproteobacteria > Marinobacterium)
Projected from a reference pathway through KEGG orthologs, so not all of it need apply to this organism.
Only part of this genome's gene assignments is listed here.

Reaction sequence 1
Step 1: beta-D-Glucose 6-phosphate => D-Glucono-1,5-lactone 6-phosphate. beta-D-Glucose 6-phosphate + NADP+ <=> D-Glucono-1,5-lactone 6-phosphate + NADPH + H+ (R02736, EC 1.1.1.363, 1.1.1.49). Catalysed by glucose-6-phosphate 1-dehydrogenase: zwf (HH196_04775). Alternatively: beta-D-Glucose 6-phosphate + NAD+ <=> D-Glucono-1,5-lactone 6-phosphate + NADH + H+ (R10907, EC 1.1.1.363). Catalysed by glucose-6-phosphate 1-dehydrogenase: zwf.
Step 2: D-Glucono-1,5-lactone 6-phosphate => 6-Phospho-D-gluconate. D-Glucono-1,5-lactone 6-phosphate + H2O <=> 6-Phospho-D-gluconate (R02035, EC 3.1.1.31). Catalysed by 6-phosphogluconolactonase: pgl (HH196_04770).
Step 3: 6-Phospho-D-gluconate => D-Ribulose 5-phosphate. 6-Phospho-D-gluconate + NADP+ <=> D-Ribulose 5-phosphate + CO2 + NADPH + H+ (R01528, EC 1.1.1.44). Catalysed by 6-phosphogluconate dehydrogenase: gndA (HH196_06350). Alternatively: 6-Phospho-D-gluconate + NAD+ <=> D-Ribulose 5-phosphate + CO2 + NADH + H+ (R10221, EC 1.1.1.343). Catalysed by 6-phosphogluconate dehydrogenase: gndA.
Step 4: D-Ribulose 5-phosphate <=> D-Xylulose 5-phosphate (R01529, EC 5.1.3.1). Catalysed by ribulose-phosphate 3-epimerase: rpe (HH196_06610).
Step 5: From the product of step 3: D-Ribulose 5-phosphate <=> D-Ribose 5-phosphate. D-Ribose 5-phosphate <=> D-Ribulose 5-phosphate (R01056, EC 5.3.1.6). Catalysed by ribose 5-phosphate isomerase A: rpiA (HH196_08075).
Step 6: D-Ribose 5-phosphate + D-Xylulose 5-phosphate <=> Sedoheptulose 7-phosphate + D-Glyceraldehyde 3-phosphate. Sedoheptulose 7-phosphate + D-Glyceraldehyde 3-phosphate <=> D-Ribose 5-phosphate + D-Xylulose 5-phosphate (R01641, EC 2.2.1.1). Catalysed by transketolase: tkt (HH196_04065), tkt (HH196_09680).
Step 7: Sedoheptulose 7-phosphate + D-Glyceraldehyde 3-phosphate <=> D-Erythrose 4-phosphate + D-Fructose 6-phosphate (R08575, EC 2.2.1.2). Catalysed by transaldolase: tal (HH196_05365).
Step 8: D-Erythrose 4-phosphate + D-Xylulose 5-phosphate <=> D-Fructose 6-phosphate + D-Glyceraldehyde 3-phosphate. D-Fructose 6-phosphate + D-Glyceraldehyde 3-phosphate <=> D-Erythrose 4-phosphate + D-Xylulose 5-phosphate (R01067, EC 2.2.1.1). Catalysed by transketolase: tkt.
Step 9: D-Fructose 6-phosphate <=> alpha-D-Glucose 6-phosphate. alpha-D-Glucose 6-phosphate <=> D-Fructose 6-phosphate (R13199, EC 5.3.1.9). Catalysed by glucose-6-phosphate isomerase: pgi (HH196_04980), pgi (HH196_06985).
Step 10: alpha-D-Glucose 6-phosphate <=> beta-D-Glucose 6-phosphate (R02739, EC 5.3.1.9). Catalysed by glucose-6-phosphate isomerase: pgi.

Reaction sequence 2
Step 1: beta-D-Glucose 6-phosphate => D-Glucono-1,5-lactone 6-phosphate. Reaction R02736 (zwf), as in step 1 of reaction sequence 1.
Step 2: D-Glucono-1,5-lactone 6-phosphate => 6-Phospho-D-gluconate. Reaction R02035 (pgl), as in step 2 of reaction sequence 1.
Step 3: 6-Phospho-D-gluconate => 2-Dehydro-3-deoxy-6-phospho-D-gluconate. 6-Phospho-D-gluconate <=> 2-Dehydro-3-deoxy-6-phospho-D-gluconate + H2O (R02036, EC 4.2.1.12). Catalysed by phosphogluconate dehydratase: HH196_04790.
Step 4: 2-Dehydro-3-deoxy-6-phospho-D-gluconate <=> D-Glyceraldehyde 3-phosphate + Pyruvate (R05605, EC 4.1.2.14). Catalysed by 2-dehydro-3-deoxyphosphogluconate aldolase / (4S)-4-hydroxy-2-oxoglutarate aldolase: HH196_04785.

Reaction sequence 3 (genes listed for only part of it)
Step 1: D-Ribulose 5-phosphate + Formaldehyde <=> D-arabino-Hex-3-ulose 6-phosphate. Reaction R05338.
Step 2: D-arabino-Hex-3-ulose 6-phosphate <=> D-Fructose 6-phosphate. Reaction R05339.
Step 3: D-Fructose 6-phosphate => D-Fructose 1,6-bisphosphate. ATP + D-Fructose 6-phosphate <=> ADP + D-Fructose 1,6-bisphosphate (R00756, EC 2.7.1.11). Catalysed by 6-phosphofructokinase 1: pfkA (HH196_09380).
Step 4: D-Fructose 1,6-bisphosphate <=> D-Glyceraldehyde 3-phosphate. D-Fructose 1,6-bisphosphate <=> Glycerone phosphate + D-Glyceraldehyde 3-phosphate (R01068, EC 4.1.2.13). Catalysed by fructose-bisphosphate aldolase, class II: HH196_04055, HH196_09695.

Further reactions
  D-Ribose 5-phosphate <=> 5-Phospho-alpha-D-ribose 1-diphosphate. ATP + D-Ribose 5-phosphate <=> AMP + 5-Phospho-alpha-D-ribose 1-diphosphate (R01049, EC 2.7.6.1). Catalysed by ribose-phosphate pyrophosphokinase: HH196_00275, HH196_01390.
  D-Glyceraldehyde => D-Glycerate. D-Glyceraldehyde + H2O + Oxidized ferredoxin <=> D-Glycerate + H+ + Reduced ferredoxin (R08571, EC 1.2.7.5). Catalysed by aldehyde:ferredoxin oxidoreductase: HH196_06680.
  D-Fructose 1,6-bisphosphate => D-Fructose 6-phosphate. D-Fructose 1,6-bisphosphate + H2O <=> D-Fructose 6-phosphate + Orthophosphate (R00762, EC 3.1.3.11). Catalysed by fructose-1,6-bisphosphatase I / sedoheptulose-1,7-bisphosphatase: HH196_04075; fructose-1,6-bisphosphatase I: HH196_01015.
  alpha-D-Glucose 6-phosphate <=> beta-D-Fructose 6-phosphate (R02740, EC 5.3.1.9). Catalysed by glucose-6-phosphate isomerase: pgi.
  D-Glycerate => 2-Phospho-D-glycerate. D-Glycerate + ATP <=> 2-Phospho-D-glycerate + ADP (R08572, EC 2.7.1.165). Catalysed by glycerate 2-kinase: HH196_05975.
  D-Ribose <=> D-Ribose 5-phosphate. ATP + D-Ribose <=> ADP + D-Ribose 5-phosphate (R01051, EC 2.7.1.15). Catalysed by ribokinase: HH196_02840.
  alpha-D-Ribose 1-phosphate <=> D-Ribose 5-phosphate (R01057, EC 5.4.2.2). Catalysed by phosphoglucomutase: HH196_02910; phosphomannomutase / phosphoglucomutase: HH196_08730.
  Deoxyribose <=> 2-Deoxy-D-ribose 5-phosphate. 2-Deoxy-D-ribose 5-phosphate + ADP <=> Deoxyribose + ATP (R02750, EC 2.7.1.15). Catalysed by ribokinase: HH196_02840.

This pathway is Pentose phosphate pathway - Marinobacterium sp. LSUCC0821.
KEGG pathway marl00030
Class: Metabolism > Carbohydrate metabolism

The pentose phosphate pathway is a process of glucose turnover that produces NADPH as reducing equivalents and pentoses as essential parts of nucleotides. There are two different phases in the pathway. One is irreversible oxidative phase in which glucose-6P is converted to ribulose-5P by oxidative decarboxylation, and NADPH is generated. The other is reversible non-oxidative phase in which phosphorylated sugars are interconverted to generate xylulose-5P, ribulose-5P, and ribose-5P. Phosphoribosyl pyrophosphate (PRPP) formed from ribose-5P is an activated compound used in the biosynthesis of histidine and purine/pyrimidine nucleotides. This pathway map also shows the Entner-Doudoroff pathway where 6-P-gluconate is dehydrated and then cleaved into pyruvate and glyceraldehyde-3P.

Modules complete in this genome
  Pentose phosphate pathway (Pentose phosphate cycle) (M00004)
  PRPP biosynthesis, ribose-5P => PRPP (M00005)
  Pentose phosphate pathway, oxidative phase, glucose-6P => ribulose-5P (M00006)
  Pentose phosphate pathway, non-oxidative phase, fructose-6P => ribose-5P (M00007)
  Entner-Doudoroff pathway, glucose-6P => glyceraldehyde-3P + pyruvate (M00008)
